# Aminobenzoate degradation - Roseovarius mucosus
KEGG pathway rmm00627
Organism: Roseovarius mucosus (Prokaryotes > Bacteria > Alphaproteobacteria > Roseovarius)
Genes are placed on KEGG's reference pathway by orthology. The organism may not use every step.
Only part of this genome's gene assignments is listed here.
Class: Metabolism > Xenobiotics biodegradation and metabolism

Reactions:
Benzonitrile => Benzoate. Benzonitrile + 2 H2O <=> Benzoate + Ammonia (R05591, EC 3.5.5.1). Catalysed by nitrilase: nitA (ROSMUCSMR3_04023).
Benzonitrile => Benzamide. Benzonitrile + H2O <=> Benzamide (R05596, EC 4.2.1.84). Catalysed by nitrile hydratase subunit beta: nthB (ROSMUCSMR3_02600).
Benzamide => Benzoate. Benzamide + H2O <=> Benzoate + Ammonia (R05590, EC 3.5.1.4). Catalysed by amidase: amiE (ROSMUCSMR3_01152), amiE (ROSMUCSMR3_01521).
